Organism: Physcomitrium patens
Source: MapMan bin assignment (MapMan store resource 542)

Genes assigned to this bin (2):
- pp3c15_21650v3.1
- pp3c9_22260v3.1

MapMan bin: RNA processing > mRNA silencing > miRNA pathway > RNA-induced silencing complex (RISC) assembly and export > assembly factor (SAD2/EMA1)
Identifier: 16.5.2.2.4
Parent bin: RNA processing > mRNA silencing > miRNA pathway > RNA-induced silencing complex (RISC) assembly and export
